Tricarboxylic acid cycle in Alkanindiges illinoisensis

Class: Carbohydrate metabolism. Proteins placed by automatic annotation (unreviewed entries).

Sub-pathway: isocitrate from oxaloacetate
Step 1 of 2: citrate synthase (unknown stereospecificity) (EC 2.3.3.16); citrate (Si)-synthase (EC 2.3.3.1). Genes: gltA (E2B99_06865, A0A4Y7XCI7)
  oxaloacetate + acetyl-CoA + H2O = citrate + CoA + H(+) [RHEA:16845]
Step 1 of 2: citrate synthase (unknown stereospecificity) (EC 2.3.3.16); citrate (Si)-synthase (EC 2.3.3.1); 2-methylcitrate synthase (EC 2.3.3.5). Genes: prpC (E2B99_01400, A0A4Y7XFJ2)
  oxaloacetate + acetyl-CoA + H2O = citrate + CoA + H(+) [RHEA:16845]
  propanoyl-CoA + oxaloacetate + H2O = (2S,3S)-2-methylcitrate + CoA + H(+) [RHEA:23780]
Step 2 of 2: aconitate hydratase (EC 4.2.1.3); 2-methylisocitrate dehydratase (EC 4.2.1.99). Genes: E2B99_14265 (A0A4Y7X8S9)
  citrate = D-threo-isocitrate [RHEA:10336]
  (2S,3R)-3-hydroxybutane-1,2,3-tricarboxylate = 2-methyl-cis-aconitate + H2O [RHEA:17941]

Sub-pathway: succinate from succinyl-CoA (ligase route)
Step 1 of 1: succinate--CoA ligase (ADP-forming) (EC 6.2.1.5); succinate--CoA ligase (GDP-forming) (EC 6.2.1.4). Genes: sucD (E2B99_06820, A0A4Y7XCD8), sucC (E2B99_06825, A0A4Y7XDX6)
  succinate + ATP + CoA = succinyl-CoA + ADP + phosphate [RHEA:17661]
  GTP + succinate + CoA = succinyl-CoA + GDP + phosphate [RHEA:22120]

Sub-pathway: fumarate from succinate (eukaryal route)
Step 1 of 1: succinate dehydrogenase (EC 1.3.5.1). Genes: E2B99_06850 (A0A4Y7XCT0)
  a quinone + succinate = fumarate + a quinol [RHEA:40523]

Sub-pathway: (S)-malate from fumarate
Step 1 of 1: fumarate hydratase (EC 4.2.1.2). Genes: fumC (E2B99_08205, A0A4Y7XC75)
  (S)-malate = fumarate + H2O [RHEA:12460]

Not placed at a step:
Other members. Genes: sdhD (E2B99_06855, A0A4Y7XCL7)
